Organism: Mus musculus (translated from human by orthology)
Evidence: text mining, prediction, high-throughput screens or automatic expansion of pathway diagrams; not curated as such by hand

Text-mined or predicted regulation:
Transcription factors without a cited paper, each regulates transcription of [this gene product]: Cebpa, Egr1, Fos, Foxa1, Gata3, Sox2, Tfap2c [PAZAR, DoRothEA confidence D]

Target: Ppp1r14d
Identifier: Q7TT52
Protein name: Protein phosphatase 1 regulatory subunit 14D